Folate Metabolism in Desulfotomaculum aeronauticum DSM 10349
Subsystem of EMBL GEMs Desulfotomaculum aeronauticum DSM 10349, a genome-scale metabolic model of Desulfotomaculum aeronauticum DSM 10349. It holds 11 reactions and 17 genes.
The model file names no subsystems; reactions are grouped by the subsystem or pathway that their identifiers have in BiGG, VMH, KEGG or MetaCyc, so a group may be only a fragment of its pathway.

1. Alkaline phosphatase  Dihydroneopterin, EC 3.1.3.1
   2-Amino-4-hydroxy-6-(erythro-1,2,3-trihydroxypropyl)dihydropteridine triphosphate + 3 H2O => Dihydroneopterin + 2 H+ + 3 Phosphate  (cytosol)
   Genes: WP_072914395.1

2. Formate-tetrahydrofolate ligase, EC 6.3.4.3
   ATP + Formate + 5,6,7,8-Tetrahydrofolate => 10-Formyltetrahydrofolate + ADP + Phosphate  (cytosol)
   Genes: WP_072910754.1 or WP_072912814.1

3. Methenyltetrahydrofolate cyclohydrolase, EC 3.5.4.9
   H2O + 5,10-Methenyltetrahydrofolate <=> 10-Formyltetrahydrofolate + H+  (cytosol)
   Genes: WP_072910753.1 or WP_072910754.1 or WP_072912814.1

4. Glycolaldehyde dehydrogenase, EC 1.2.1.21
   Glycolaldehyde + H2O + NAD+ => Glycolate + 2 H+ + NADH  (cytosol)

5. Glycine Cleavage System, EC 2.1.2.10
   Glycine + NAD+ + 5,6,7,8-Tetrahydrofolate => CO2 + 5,10-Methylenetetrahydrofolate + NADH + Ammonium  (cytosol)
   Genes: WP_072913065.1 or (WP_072910932.1 and WP_072910944.1 and WP_072910946.1 and WP_072910948.1 and WP_072913074.1)

6. Methylenetetrahydrofolate dehydrogenase (NADP), EC 1.5.1.5
   5,10-Methylenetetrahydrofolate + NADP+ <=> 5,10-Methenyltetrahydrofolate + NADPH  (cytosol)
   Genes: WP_072910754.1

7. Tetrahydrofolate aminomethyltransferase, EC 2.1.2.10
   H2O + 5,10-Methenyltetrahydrofolate => 5-Formyltetrahydrofolate + H+  (cytosol)
   Genes: WP_072914071.1

8. 5 formethyltetrahydrofolate cyclo ligase, EC 6.3.3.2
   5-Formyltetrahydrofolate + ATP => ADP + 5,10-Methenyltetrahydrofolate + Phosphate  (cytosol)
   Genes: WP_072915334.1

9. 5 10 methylenetetrahydrofolatereductase  NADPH, EC 1.5.1.20
   2 H+ + 5,10-Methylenetetrahydrofolate + NADPH => 5-Methyltetrahydrofolate + NADP+  (cytosol)
   Genes: WP_072911080.1 or WP_072911302.1 or WP_072911387.1

10. 2-amino-4-hydroxy-6-hydroxymethyldihydropteridine diphosphokinase
   ATP + 2 Amino 4 hydroxy 6 hydroxymethyl 7 8 dihydropteridine => AMP + H+ + 2 Amino 4 hydroxy 6 hydroxymethyl 7 8 dihydropteridine diphosphate  (cytosol)
   Genes: WP_072917798.1

11. Dihydropteroate synthase, EC 2.5.1.15
   4-Aminobenzoate + 2 Amino 4 hydroxy 6 hydroxymethyl 7 8 dihydropteridine diphosphate => Dihydropteroate + Diphosphate  (cytosol)
   Genes: WP_072917801.1

Genes: WP_072914395.1, WP_072917801.1, WP_072915334.1, WP_072910754.1, WP_072912814.1, WP_072913065.1, WP_072910932.1, WP_072910944.1, WP_072910946.1, WP_072910948.1, WP_072913074.1, WP_072917798.1, WP_072910753.1, WP_072911080.1, WP_072911302.1, WP_072911387.1, WP_072914071.1